L-proline biosynthesis in Rhodoferax antarcticus ANT.BR

Class: Amino-acid biosynthesis. Proteins placed by automatic annotation (unreviewed entries).

Sub-pathway: L-glutamate 5-semialdehyde from L-glutamate
Step 1 of 2: glutamate 5-kinase (EC 2.7.2.11). Genes: proB (BLL52_2039, A0A1Q8YCM6)
  L-glutamate + ATP = L-glutamyl 5-phosphate + ADP [RHEA:14877]
Step 2 of 2: glutamate-5-semialdehyde dehydrogenase (EC 1.2.1.41). Genes: proA (BLL52_0685, A0A1Q8YJF4)
  L-glutamate 5-semialdehyde + phosphate + NADP(+) = L-glutamyl 5-phosphate + NADPH + H(+) [RHEA:19541]

Sub-pathway: L-proline from L-glutamate 5-semialdehyde
Step 1 of 1: pyrroline-5-carboxylate reductase (EC 1.5.1.2). Genes: proC (BLL52_0927, A0A1Q8YIW1)
  L-proline + NADP(+) = (S)-1-pyrroline-5-carboxylate + NADPH + 2 H(+) [RHEA:14109]
  L-proline + NAD(+) = (S)-1-pyrroline-5-carboxylate + NADH + 2 H(+) [RHEA:14105]
